L-lysine degradation via saccharopine pathway in Leucocoprinus leucothites

Class: Amino-acid degradation. Proteins placed by automatic annotation (unreviewed entries).

Other members. Genes: D9756_009211 (A0A8H5CXV2), D9756_006632 (A0A8H5G2A9)
